Glycolysis / Gluconeogenesis - Syntrophotalea acetylenica
KEGG pathway pace00010
Organism: Syntrophotalea acetylenica (Prokaryotes > Bacteria > Thermodesulfobacteriota > Syntrophotalea)
Derived from the reference map by orthology, which does not show that the pathway is active here.
Class: Metabolism > Carbohydrate metabolism

Glycolysis is the process of converting glucose into pyruvate and generating small amounts of ATP (energy) and NADH (reducing power). It is a central pathway that produces important precursor metabolites: six-carbon compounds of glucose-6P and fructose-6P and three-carbon compounds of glycerone-P, glyceraldehyde-3P, glycerate-3P, phosphoenolpyruvate, and pyruvate. Acetyl-CoA, another important precursor metabolite, is produced by oxidative decarboxylation of pyruvate. When the enzyme genes of this pathway are examined in completely sequenced genomes, the reaction steps of three-carbon compounds from glycerone-P to pyruvate form a conserved core module, which is found in almost all organisms and which sometimes contains operon structures in bacterial genomes. Gluconeogenesis is a synthesis pathway of glucose from noncarbohydrate precursors. It is essentially a reversal of glycolysis with minor variations of alternative paths.

[Glycolysis (Embden-Meyerhof pathway), glucose => pyruvate (module M00001, partly present)]
1. alpha-D-Glucose => alpha-D-Glucose 6-phosphate. ATP + alpha-D-Glucose <=> ADP + alpha-D-Glucose 6-phosphate (R01786, EC 2.7.1.2). Catalysed by glucokinase: A6070_07615.
2. alpha-D-Glucose 6-phosphate <=> D-Fructose 6-phosphate (R13199, EC 5.3.1.9). Catalysed by glucose-6-phosphate isomerase: pgi (A6070_03470).
3. D-Fructose 6-phosphate => D-Fructose 1,6-bisphosphate. ATP + D-Fructose 6-phosphate <=> ADP + D-Fructose 1,6-bisphosphate (R00756, EC 2.7.1.11). Catalysed by ATP-dependent phosphofructokinase / diphosphate-dependent phosphofructokinase: A6070_07610.
4. D-Fructose 1,6-bisphosphate <=> Glycerone phosphate + D-Glyceraldehyde 3-phosphate (R01068, EC 4.1.2.13). Catalysed by fructose-bisphosphate aldolase, class II: A6070_11120.
5. Glycerone phosphate <=> D-Glyceraldehyde 3-phosphate. Reaction R01015. No gene is listed for this step.
6. D-Glyceraldehyde 3-phosphate <=> 3-Phospho-D-glyceroyl phosphate. D-Glyceraldehyde 3-phosphate + Orthophosphate + NAD+ <=> 3-Phospho-D-glyceroyl phosphate + NADH + H+ (R01061, EC 1.2.1.12). Catalysed by glyceraldehyde 3-phosphate dehydrogenase (phosphorylating): A6070_05405, A6070_11125, A6070_13415.
7. 3-Phospho-D-glyceroyl phosphate <=> 3-Phospho-D-glycerate. ATP + 3-Phospho-D-glycerate <=> ADP + 3-Phospho-D-glyceroyl phosphate (R01512, EC 2.7.2.3). Catalysed by phosphoglycerate kinase: pgk (A6070_05410).
8. 3-Phospho-D-glycerate <=> 2-Phospho-D-glycerate. 2-Phospho-D-glycerate <=> 3-Phospho-D-glycerate (R01518, EC 5.4.2.12). Catalysed by 2,3-bisphosphoglycerate-independent phosphoglycerate mutase: A6070_02500; 2,3-bisphosphoglycerate-independent phosphoglycerate mutase: A6070_12860.
9. 2-Phospho-D-glycerate <=> Phosphoenolpyruvate. 2-Phospho-D-glycerate <=> Phosphoenolpyruvate + H2O (R00658, EC 4.2.1.11). Catalysed by enolase 1/2/3: eno (A6070_09100).
10. Phosphoenolpyruvate => Pyruvate. ATP + Pyruvate <=> ADP + Phosphoenolpyruvate (R00200, EC 2.7.1.40). Catalysed by pyruvate kinase: A6070_01210.

[Further reactions]
  D-Fructose 1,6-bisphosphate => D-Fructose 6-phosphate. D-Fructose 1,6-bisphosphate + H2O <=> D-Fructose 6-phosphate + Orthophosphate (R00762, EC 3.1.3.11). Catalysed by fructose-1,6-bisphosphatase I: A6070_10145.
  Pyruvate <=> Acetyl-CoA. 2 Reduced ferredoxin + Acetyl-CoA + CO2 + 2 H+ <=> 2 Oxidized ferredoxin + Pyruvate + CoA (R01196, EC 1.2.7.1, 1.2.7.11). Catalysed by pyruvate ferredoxin oxidoreductase alpha subunit: A6070_04930; pyruvate ferredoxin oxidoreductase beta subunit: A6070_04935; pyruvate ferredoxin oxidoreductase gamma subunit: A6070_04925; 2-oxoglutarate/2-oxoacid ferredoxin oxidoreductase subunit alpha: A6070_09540, A6070_10130; 2-oxoglutarate/2-oxoacid ferredoxin oxidoreductase subunit beta: A6070_07440, A6070_09535, A6070_10135.
  [Dihydrolipoyllysine-residue acetyltransferase] S-acetyldihydrolipoyllysine <=> Acetyl-CoA + Enzyme N6-(dihydrolipoyl)lysine. Acetyl-CoA + Enzyme N6-(dihydrolipoyl)lysine <=> CoA + [Dihydrolipoyllysine-residue acetyltransferase] S-acetyldihydrolipoyllysine (R02569, EC 2.3.1.12). Catalysed by pyruvate dehydrogenase E2 component (dihydrolipoyllysine-residue acetyltransferase): A6070_01770.
  Enzyme N6-(dihydrolipoyl)lysine <=> Enzyme N6-(lipoyl)lysine. Enzyme N6-(dihydrolipoyl)lysine + NAD+ <=> Enzyme N6-(lipoyl)lysine + NADH + H+ (R07618, EC 1.8.1.4). Catalysed by dihydrolipoyl dehydrogenase: A6070_01780, A6070_06385.
  beta-D-Glucose => beta-D-Glucose 6-phosphate. ATP + beta-D-Glucose <=> ADP + beta-D-Glucose 6-phosphate (R01600, EC 2.7.1.2). Catalysed by glucokinase: A6070_07615.
  alpha-D-Glucose 6-phosphate <=> beta-D-Glucose 6-phosphate (R02739, EC 5.3.1.9). Catalysed by glucose-6-phosphate isomerase: pgi.
  alpha-D-Glucose 6-phosphate <=> beta-D-Fructose 6-phosphate (R02740, EC 5.3.1.9). Catalysed by glucose-6-phosphate isomerase: pgi.
  D-Fructose 6-phosphate <=> D-Fructose 1,6-bisphosphate. Diphosphate + D-Fructose 6-phosphate <=> Orthophosphate + D-Fructose 1,6-bisphosphate (R00764, EC 2.7.1.90). Catalysed by ATP-dependent phosphofructokinase / diphosphate-dependent phosphofructokinase: A6070_07610.
  Pyruvate <=> Phosphoenolpyruvate. ATP + Pyruvate + Orthophosphate <=> AMP + Phosphoenolpyruvate + Diphosphate (R00206, EC 2.7.9.1). Catalysed by pyruvate, orthophosphate dikinase: A6070_12715.
  Acetate => Acetyl-CoA. ATP + Acetate + CoA <=> AMP + Diphosphate + Acetyl-CoA (R00235, EC 6.2.1.1). Catalysed by acetyl-CoA synthetase: A6070_04945.
  Ethanol <=> Acetaldehyde. Ethanol + NAD+ <=> Acetaldehyde + NADH + H+ (R00754, EC 1.1.1.1). Catalysed by acetaldehyde dehydrogenase / alcohol dehydrogenase: A6070_02230, A6070_04965, A6070_10745; alcohol dehydrogenase: A6070_10675, A6070_13980, A6070_13985, A6070_14605.
  D-Glucose 1-phosphate <=> alpha-D-Glucose 6-phosphate (R00959, EC 5.4.2.2). Catalysed by phosphoglucomutase: A6070_09105.

[Compounds on the reference map, across all species]
Pyruvate; Acetyl-CoA; D-Glucose; Acetate; Oxaloacetate; Thiamin diphosphate; Phosphoenolpyruvate; Acetaldehyde; D-Fructose 6-phosphate; D-Glucose 1-phosphate; Glycerone phosphate; D-Glyceraldehyde 3-phosphate; (S)-Lactate; 3-Phospho-D-glycerate; beta-D-Glucose; 3-Phospho-D-glyceroyl phosphate; alpha-D-Glucose; D-Fructose 1,6-bisphosphate; Ethanol; 2-Phospho-D-glycerate; alpha-D-Glucose 6-phosphate; 2,3-Bisphospho-D-glycerate; beta-D-Glucose 6-phosphate; Salicin; 2-(alpha-Hydroxyethyl)thiamine diphosphate; Arbutin; Arbutin 6-phosphate; Salicin 6-phosphate; Enzyme N6-(lipoyl)lysine; Enzyme N6-(dihydrolipoyl)lysine; [Dihydrolipoyllysine-residue acetyltransferase] S-acetyldihydrolipoyllysine

[Related pathways]
  Citrate cycle (TCA cycle); Pentose phosphate pathway; Starch and sucrose metabolism; Pyruvate metabolism; Propanoate metabolism; Carbon fixation by Calvin cycle
